Organism: Anoxybacillus kestanbolensis. Proteins placed by automatic annotation (unreviewed entries).

Sub-pathway: IMP from hypoxanthine
Step 1 of 1: hypoxanthine phosphoribosyltransferase (EC 2.4.2.8). Genes: BO219_02270 (A0A1V3FV73)
  GMP + diphosphate = guanine + 5-phospho-alpha-D-ribose 1-diphosphate [RHEA:25424]
  IMP + diphosphate = hypoxanthine + 5-phospho-alpha-D-ribose 1-diphosphate [RHEA:17973]

Pathway: IMP biosynthesis via salvage pathway (purine metabolism) in Anoxybacillus kestanbolensis.
